EMBL GEMs Paenirhodobacter enshiensis DW2 9, a genome-scale metabolic model of Paenirhodobacter enshiensis DW2 9: subsystems with one or two reactions
The model file names no subsystems; reactions are grouped by the subsystem or pathway that their identifiers have in BiGG, VMH, KEGG or MetaCyc, so a group may be only a fragment of its pathway.

Benzoate degradation
- Coenzyme A + 3-Oxoadipyl-CoA => Acetyl-CoA + Succinyl-CoA in the cytosol. 3-oxoadipyl-CoA thiolase (EC 2.3.1.174), encoded by WP_036637059.1 or WP_036638864.1.

Urea cycle and metabolism of amino groups
- 4-Aminobutanal + H2O + Nicotinamide adenine dinucleotide phosphate => 4-Aminobutanoate + 2 H+ + Nicotinamide adenine dinucleotide phosphate - reduced in the cytosol. 4-Aminobutyraldehyde:NAD+ oxidoreductase (EC 1.2.1.3), encoded by WP_051909780.1.

Tyrosine metabolism
- 5-Carboxymethyl-2-hydroxymuconate => 5-Carboxy-2-oxohept-3-enedioate in the cytosol. 5 carboxymethyl 2 hydroxymuconate delta isomerase (EC 5.3.3.10), no gene assigned.
- 2-Hydroxyhepta-2-4-dienedioate <=> 2-Oxohept-3-ene-1,7-dioate in the cytosol. 2-hydroxyhepta-2,4-diene-1,7-dioate isomerase, encoded by WP_036636263.1.

Carbohydrate Metabolism
- (S)-2-Acetolactate + H+ => CO2 + R Acetoin in the cytosol. Acetolactate decarboxylase (EC 4.1.1.5), no gene assigned.

Lipids
- O2 + 2 2-Methylbutanoyl-CoA => 2 H2O + 2 Trans-2-Methylbut-2-enoyl-CoA in the cytosol. Acyl CoA dehydrogenase  2 methylbutnoyl CoA (EC 1.3.99.2), encoded by WP_036637022.1.

Propanoate metabolism
- ATP + Coenzyme A + Propionate (n-C3:0) => AMP + Propanoyl-CoA + Diphosphate in the cytosol. Acetyl-CoA synthase (propionate) (EC 6.2.1.17), encoded by WP_036634359.1.
- ATP + Bicarbonate + Propanoyl-CoA => ADP + H+ + (S)-Methylmalonyl-CoA + Phosphate in the cytosol. Propionyl-CoA carboxylase (EC 6.4.1.3), encoded by WP_036634021.1.

Nucleotides
- DAMP + DATP <=> 2 DADP in the cytosol. Adenylate kinase (d form), encoded by WP_036634614.1.
- ATP + H+ + Sulfate => Adenosine 5'-phosphosulfate + Diphosphate in the cytosol. Sulfate adenylyltransferase (EC 2.7.7.4), encoded by WP_036634819.1.

Coenzymes and prosthetic groups
- 5-amino-1-(5-phospho-D-ribosyl)imidazole + H2O => 4-Amino-5-hydroxymethyl-2-methylpyrimidine + Glycolaldehyde + 0.5 O2 + Phosphate in the cytosol. 4 amino 5 hydroxymethyl 2 methylpyrimidine synthetase, encoded by WP_036638038.1.

Purine metabolism (De novo)
- 5-amino-1-(5-phospho-D-ribosyl)imidazole + ATP + CO2 + H2O => 5-amino-1-(5-phospho-D-ribosyl)imidazole-4-carboxylate + ADP + 2 H+ + Phosphate in the cytosol. Phosphoribosylaminoimidazole carboxylase  ATP dependent, encoded by WP_036634827.1 and WP_036634834.1.

Stickland Reaction
- 2-Oxoglutarate + D-Alanine <=> D-Glutamate + Pyruvate in the cytosol. D-alanine transaminase (EC 2.6.1.21), encoded by WP_036639046.1.

Glycerolipid metabolism
- D-Glyceraldehyde + H+ + Nicotinamide adenine dinucleotide phosphate - reduced => Glycerol + Nicotinamide adenine dinucleotide phosphate in the cytosol. Alcohol dehydrogenase  glycerol  NADP (EC 1.1.1.72), encoded by WP_036636332.1.
- D-Glyceraldehyde + H2O + Nicotinamide adenine dinucleotide => (R)-Glycerate + 2 H+ + Nicotinamide adenine dinucleotide - reduced in the cytosol. D-Glyceraldehyde dehydrogenase (EC 1.2.1.3), encoded by WP_036637072.1 or WP_051909780.1.

Redox Metabolism
- Formaldehyde + H2O + Nicotinamide adenine dinucleotide => Formate + 2 H+ + Nicotinamide adenine dinucleotide - reduced in the cytosol. Aldehyde dehydrogenase  formaldehyde  NAD (EC 1.2.1.46), encoded by WP_036637072.1.

beta-Alanine metabolism
- Beta-Alanine + Pyruvate <=> L-Alanine + Malonate semialdehyde in the cytosol. B alanine pyruvate aminotransferase (EC 2.6.1.18), no gene assigned.

Glycine, serine and threonine metabolism
- Betaine aldehyde + H2O + Nicotinamide adenine dinucleotide => Glycine betaine + 2 H+ + Nicotinamide adenine dinucleotide - reduced in the cytosol. Betaine-aldehyde dehydrogenase (EC 1.2.1.8), encoded by WP_036634913.1 or WP_036637072.1.
- Glycine + H+ + Lipoylprotein => CO2 + S Aminomethyldihydrolipoylprotein in the cytosol. Glycine-cleavage complex (EC 1.4.4.2), encoded by WP_036634090.1.

Alternate Carbon and Nitrogen source, Amines and Polyamines Metabolism
- Betaine aldehyde + H2O + Nicotinamide adenine dinucleotide phosphate => Glycine betaine + 2 H+ + Nicotinamide adenine dinucleotide phosphate - reduced in the cytosol. Betaine-aldehyde dehydrogenase (EC 1.2.1.8), encoded by WP_036634913.1 or WP_036637072.1.
- H2O + Choline sulfate => Choline + H+ + Sulfate in the cytosol. CHOLINE-SULFATASE-RXN (EC 3.1.6.6), encoded by WP_036638771.1.

Starch and sucrose metabolism
- H2O + Cellobiose => 2 D-Glucose in the cytosol. Beta-glucosidase (EC 3.2.1.74), no gene assigned.
- H2O + Maltose => 2 D-Glucose in the cytosol. Alpha glucosidase (EC 3.2.1.20), encoded by WP_051909676.1.

Butanoate metabolism
- Nicotinamide adenine dinucleotide + R R 2 3 Butanediol <=> H+ + Nicotinamide adenine dinucleotide - reduced + R Acetoin in the cytosol. R R  butanediol dehydrogenase (EC 1.1.1.4), encoded by WP_036634965.1.
- CO2 + H2O <=> H+ + Bicarbonate in the cytosol. HCO3 equilibration reaction (EC 4.2.1.1), encoded by WP_036635805.1 (can also be spontaneous).

Aromatic Compounds Degradation, Toluene Pathway
- O2 + Catechol => 2-Hydroxymuconate semialdehyde in the cytosol. Catechol 2 3 dioxygenase (EC 1.13.11.2), encoded by WP_036638063.1.
- H2O + 2-Hydroxymuconate semialdehyde => Formate + 2 H+ + 2-Oxopent-4-enoate in the cytosol. 2 hydroxymuconic semi aldehyde (EC 3.7.1.9), encoded by WP_036636470.1.

Cellulose Metabolism
- Phosphate + Cellobiose <=> D-Glucose 1-phosphate + D-Glucose in the cytosol. Cellobiose phosphorylase (EC 2.4.1.20), encoded by WP_036640473.1.

Purine metabolism
- ATP + Deoxyadenosine => ADP + DAMP + H+ in the cytosol. Deoxyadenosine kinase (EC 2.7.1.76), no gene assigned.
- Guanosine + H2O => Guanine + D-Ribose in the cytosol. Gnnuc (EC 3.2.2.8), encoded by WP_036636627.1.

Folate biosynthesis
- Dihydroneopterin => Glycolaldehyde + 2 Amino 4 hydroxy 6 hydroxymethyl 7 8 dihydropteridine in the cytosol. Dihydroneopterin aldolase, no gene assigned.
- 4-Aminobenzoate + 2 Amino 4 hydroxy 6 hydroxymethyl 7 8 dihydropteridine => Dihydropteroate + H2O in the cytosol. Dihydropteroate synthase, encoded by WP_036633934.1.

Fructose and mannose metabolism
- D-Fructose 1-phosphate <=> Dihydroxyacetone phosphate + D-Glyceraldehyde in the cytosol. D Fructose 1 phosphate D glyceraldehyde 3 phosphate lyase (EC 4.1.2.13), no gene assigned.
- GTP + H+ + D-Mannose 1-phosphate => GDP-D-mannose + Diphosphate in the cytosol. Mannose 1 phosphate guanylyltransferase (EC 2.7.7.13), encoded by WP_036635285.1.

One carbon pool by folate
- 5,6,7,8-Tetrahydrofolate + S Aminomethyldihydrolipoylprotein => 5,10-Methylenetetrahydrofolate + Ammonium + Dihydrolipolprotein in the cytosol. Glycine cleavage complex (EC 2.1.2.10), encoded by WP_036637790.1 or WP_036638882.1.

Membrane Metabolism
- 5 L Glutamyl L alanine => L-Alanine + 5-Oxoproline in the cytosol. GGLUCT2, no gene assigned.

Glutamate metabolism
- ATP + L-Glutamate + Ammonium => ADP + L-Glutamine + H+ + Phosphate in the cytosol. Glutamine synthetase (EC 6.3.1.2), encoded by WP_036637561.1 or WP_036639342.1 or WP_036639680.1 or WP_036639897.1.
- 2-Oxoglutarate + L-Glutamine + H+ + Nicotinamide adenine dinucleotide phosphate - reduced => 2 L-Glutamate + Nicotinamide adenine dinucleotide phosphate in the cytosol. Glutamate synthase (NADPH) (EC 1.4.1.13), encoded by (WP_036635322.1 and WP_036635332.1) or (WP_036636238.1 and WP_036639900.1).

Glyoxylate and dicarboxylate metabolism
- Glycine + H2O + O2 => Glyoxylate + Hydrogen peroxide + Ammonium in the cytosol. Glycine oxidase (EC 1.4.3.19, 1.4.3.3), encoded by WP_036636947.1.
- Glyoxylate + H2O + Nicotinamide adenine dinucleotide => 2 H+ + Nicotinamide adenine dinucleotide - reduced + Oxalate in the cytosol. Glyoxylate oxidase, encoded by WP_036637072.1 or WP_051909780.1.

Glyoxylate Metabolism
- Glyoxylate + H+ + Nicotinamide adenine dinucleotide - reduced => Glycolate + Nicotinamide adenine dinucleotide in the cytosol. Glycolate dehydrogenase (NAD) (EC 1.1.1.79), encoded by WP_036634444.1 or WP_036638937.1.
- Glyoxylate + H+ + Nicotinamide adenine dinucleotide phosphate - reduced => Glycolate + Nicotinamide adenine dinucleotide phosphate in the cytosol. Glycolate dehydrogenase (NADP) (EC 1.1.1.79), encoded by WP_036634444.1 or WP_036638937.1.

Calvin cycle/Pentose phosphate pathway
- (R)-S-Lactoylglutathione <=> Reduced glutathione + Methylglyoxal in the cytosol. Glyoxalase I; Ni-dependent (EC 4.4.1.5), encoded by WP_036636184.1.

Putative Transporters
- 3-hydroxycinnamic acid [extracellular space] + H+ [extracellular space] <=> 3-hydroxycinnamic acid [cytosol] + H+ [cytosol]. 3-hydroxycinnamic acid transport via proton symport, reversible, encoded by WP_036639596.1.
- 3-(3-hydroxy-phenyl)propionate [extracellular space] + H+ [extracellular space] <=> 3-(3-hydroxy-phenyl)propionate [cytosol] + H+ [cytosol]. 3-(3-hydroxyphenyl)propionate transport via proton symport, reversible, encoded by WP_036639596.1.

Channel-type facilitator
- Potassium [cytosol] + H+ [extracellular space] => H+ [cytosol] + Potassium [extracellular space]. Potassium transport out via proton antiport, encoded by WP_036635717.1 or WP_081880288.1.

Photosynthesis
- H+ + Nicotinamide adenine dinucleotide phosphate - reduced + 0.5 O2 => H2O + Nicotinamide adenine dinucleotide phosphate in the cytosol. Mehler reaction (EC 1.6.3.2), encoded by WP_036638313.1.

Inositol phosphate metabolism
- D-Glucose 6-phosphate => 1D-myo-Inositol 1-phosphate in the cytosol. Myo Inositol 1 phosphate synthase (EC 5.5.1.4), encoded by WP_036636982.1.

1 2 Propanediol Catabolism
- Coenzyme A + Nicotinamide adenine dinucleotide + Propanal <=> H+ + Nicotinamide adenine dinucleotide - reduced + Propanoyl-CoA in the cytosol. Methylmalonate-semialdehyde dehydrogenase (propanol) (EC 1.2.1.87), no gene assigned.

Other
- H+ + Ammonia <=> Ammonium in the cytosol. Ammomnium proton dissociation, spontaneous (no gene).

Biomass and maintenance functions
- ATP + H2O => ADP + H+ + Phosphate in the cytosol. Nucleoside-triphosphatase (ATP) (EC 3.6.4.9), encoded by WP_036635499.1 or WP_051909550.1.
- ATP + H2O => ADP + H+ + Phosphate in the cytosol. ATP maintenance requirement (EC 3.6.1.15, 3.6.1.3, 3.6.1.5), spontaneous (no gene).

Nitrite metabolism
- Nitrate + Reduced thioredoxin => H2O + Nitrite + Oxidized thioredoxin in the cytosol. NTRARz, encoded by WP_036635366.1.

Glutathione metabolism
- ATP + 2 H2O + 5-Oxoproline => ADP + L-Glutamate + H+ + Phosphate in the cytosol. 5-Oxoproline amidohydrolase (ATP-hydrolysing) (ir) (EC 3.5.2.9), encoded by WP_036636935.1.

Respiration
- ATP + Diphosphate => ADP + Inorganic triphosphate in the cytosol. Polyphosphate kinase, encoded by WP_036634000.1 or WP_036636424.1.
- ATP + Phosphate => ADP + Diphosphate in the cytosol. Polyphosphate kinase, encoded by WP_036636424.1.

Vitamin B6 metabolism
- O2 + Pyridoxine => Hydrogen peroxide + Pyridoxal in the cytosol. Pyridoxine oxidase (EC 1.4.3.5), encoded by WP_036639521.1.

Pentose and glucuronate interconversions
- ATP + D-Ribulose => ADP + H+ + D-Ribulose 5-phosphate in the cytosol. RBK Dr (EC 2.7.1.16, 2.7.1.47), no gene assigned.

Alanine, aspartate and glutamate metabolism
- Pyruvate + L-Serine <=> L-Alanine + Hydroxypyruvate in the cytosol. Serine-pyruvate aminotransferase (EC 2.6.1.51), encoded by WP_036635638.1 or WP_036639923.1.

Oxidoreduction of electron transfer metabolites
- H+ + Nicotinamide adenine dinucleotide phosphate - reduced + Succinyl-CoA <=> Coenzyme A + Nicotinamide adenine dinucleotide phosphate + Succinic semialdehyde in the cytosol. Succinyl-coA reductase (NADPH) (EC 1.2.1.76), encoded by WP_036639126.1.

SUCC transport
- ATP [cytosol] + H2O [cytosol] + Succinate [extracellular space] => ADP [cytosol] + H+ [cytosol] + Phosphate [cytosol] + Succinate [cytosol]. Succinate transport via ABC system, encoded by WP_081880427.1.

Lipopolysaccharide biosynthesis
- DTDP-L-rhamnose + Nicotinamide adenine dinucleotide phosphate <=> DTDP-4-dehydro-6-deoxy-L-mannose + H+ + Nicotinamide adenine dinucleotide phosphate - reduced in the cytosol. DTDP-4-dehydrorhamnose reductase (EC 1.1.1.133), no gene assigned.

Cofactor and Prosthetic Group Metabolism
- Hydrogen peroxide + Reduced thioredoxin => 2 H2O + Oxidized thioredoxin in the cytosol. Hydrogen peroxide reductase (thioredoxin) (EC 1.11.1.16), encoded by (WP_036635229.1 and WP_036636365.1) or (WP_036635290.1 and WP_036636365.1).

ATP-driven transport
- ATP [cytosol] + H2O [cytosol] + L-Threonine [extracellular space] => ADP [cytosol] + H+ [cytosol] + Phosphate [cytosol] + L-Threonine [cytosol]. L-threonine transport via ABC system, encoded by WP_036634935.1 and WP_036634939.1 and WP_036636519.1 and WP_036636688.1 and WP_036638833.1.

Tryptophan metabolism
- 2-Oxoglutarate + L-Tryptophan <=> L-Glutamate + Indolepyruvate in the cytosol. Tryptophan transaminase (EC 2.6.1.27), encoded by WP_036635100.1 or WP_036637146.1 or WP_036639507.1 or WP_036639984.1.

UREA CYCLE
- 2 H+ + H2O + Urea => CO2 + 2 Ammonium in the cytosol. Urease (EC 3.5.1.5), encoded by WP_036633916.1 and WP_036633917.1 and WP_036633919.1.

Transport, ABC system
- ATP [cytosol] + H2O [cytosol] + Urea [periplasm] => ADP [cytosol] + H+ [cytosol] + Phosphate [cytosol] + Urea [cytosol]. Urea transport via ABC system (periplasm), encoded by WP_036636518.1 and WP_036637851.1 and WP_036637925.1 and WP_036638111.1 and WP_051909878.1.